Solute transport > carrier-mediated transport > VIT family
Fragaria vesca, MapMan bin assignment (PLAZA 5.0)

Identifier: 24.2.12
Parent bin: Solute transport > carrier-mediated transport
Child terms with annotated genes: Solute transport > carrier-mediated transport > VIT family > metal cation transporter (VIT) (2); Solute transport > carrier-mediated transport > VIT family > metal cation transporter (MEB) (2); Solute transport > carrier-mediated transport > VIT family > iron cation transporter (VTL) (3)

Solute transport > carrier-mediated transport > VIT family > metal cation transporter (VIT) (2):
- FvH4_7g12940
- FvH4_4g33340

Solute transport > carrier-mediated transport > VIT family > metal cation transporter (MEB) (2):
- FvH4_2g18570
- FvH4_2g18580

Solute transport > carrier-mediated transport > VIT family > iron cation transporter (VTL) (3):
FvH4_2g13960, FvH4_6g05360, FvH4_6g06150
